# Glyoxylate and dicarboxylate metabolism - Bombiscardovia apis
KEGG pathway bapk00630
Organism: Bombiscardovia apis (Prokaryotes > Bacteria > Actinomycetota > Bombiscardovia)
Derived from the reference map by orthology, which does not show that the pathway is active here.
Only part of this genome's gene assignments is listed here.
Class: Metabolism > Carbohydrate metabolism

Reactions:
* Propanoyl-CoA => (S)-Methylmalonyl-CoA. ATP + Propanoyl-CoA + HCO3- <=> ADP + Orthophosphate + (S)-Methylmalonyl-CoA (R01859, EC 6.4.1.3). Catalysed by propionyl-CoA carboxylase beta subunit: accD (KIMH_13930); acetyl-CoA/propionyl-CoA/long-chain acyl-CoA carboxylase, biotin carboxylase, biotin carboxyl carrier protein: jadJ (KIMH_13940).
* 2-Phosphoglycolate => Glycolate. 2-Phosphoglycolate + H2O <=> Glycolate + Orthophosphate (R01334, EC 3.1.3.18). Catalysed by phosphoglycolate phosphatase: KIMH_07520.
* Glyoxylate + L-Glutamate => 2-Oxoglutarate + Glycine. Glycine + 2-Oxoglutarate <=> Glyoxylate + L-Glutamate (R00372, EC 2.6.1.-). Catalysed by 2-aminoadipate transaminase: avtA (KIMH_15390).
* Glyoxylate => Glycine. L-Alanine + Glyoxylate <=> Pyruvate + Glycine (R00369, EC 2.6.1.-). Catalysed by 2-aminoadipate transaminase: avtA.
* Glycine => L-Serine. 5,10-Methylenetetrahydrofolate + Glycine + H2O <=> Tetrahydrofolate + L-Serine (R00945, EC 2.1.2.1). Catalysed by glycine hydroxymethyltransferase: glyA (KIMH_08530).
* Glycine => Ammonia. Glycine + Tetrahydrofolate + NAD+ <=> 5,10-Methylenetetrahydrofolate + Ammonia + CO2 + NADH + H+ (R01221, EC 1.4.1.27). Catalysed by dihydrolipoyl dehydrogenase: pdhD (KIMH_09970); glycine cleavage system H protein: gcvH (KIMH_03640).
* L-Glutamate => L-Glutamine. ATP + L-Glutamate + Ammonia <=> ADP + Orthophosphate + L-Glutamine (R00253, EC 6.3.1.2). Catalysed by glutamine synthetase: glnA (KIMH_04870), glnA1 (KIMH_09990).
